Cyanoamino acid metabolism - Rhodobiaceae bacterium SMS8
KEGG pathway rbs00460
Organism: Rhodobiaceae bacterium SMS8 (Prokaryotes > Bacteria > Alphaproteobacteria > unclassified Rhodobiaceae)
Derived from the reference map by orthology, which does not show that the pathway is active here.
Only part of this genome's gene assignments is listed here.
Class: Metabolism > Metabolism of other amino acids

Reactions:
3-Cyano-L-alanine => gamma-Glutamyl-beta-cyanoalanine. 3-Cyano-L-alanine + L-Glutamate <=> gamma-Glutamyl-beta-cyanoalanine + H2O (R03970, EC 2.3.2.2). Catalysed by gamma-glutamyltranspeptidase / glutathione hydrolase: ggt (RHODOSMS8_00745).
3-Aminopropiononitrile => gamma-Glutamyl-beta-aminopropiononitrile. 3-Aminopropiononitrile + L-Glutamate <=> gamma-Glutamyl-beta-aminopropiononitrile + H2O (R03971, EC 2.3.2.2). Catalysed by gamma-glutamyltranspeptidase / glutathione hydrolase: ggt.
Dhurrin => (S)-4-Hydroxymandelonitrile. Dhurrin + H2O <=> (S)-4-Hydroxymandelonitrile + beta-D-Glucose (R10035, EC 3.2.1.21). Catalysed by beta-glucosidase: RHODOSMS8_00099.
Glycine <=> L-Serine. 5,10-Methylenetetrahydrofolate + Glycine + H2O <=> Tetrahydrofolate + L-Serine (R00945, EC 2.1.2.1). Catalysed by glycine hydroxymethyltransferase: glyA (RHODOSMS8_00122), glyA2 (RHODOSMS8_01228).
Prunasin => Mandelonitrile. Prunasin + H2O <=> Mandelonitrile + D-Glucose (R02558, EC 3.2.1.21). Catalysed by beta-glucosidase: RHODOSMS8_00099.
Amygdalin => Prunasin. Prunasin + D-Glucose <=> Amygdalin + H2O (R02985, EC 3.2.1.21). Catalysed by beta-glucosidase: RHODOSMS8_00099.
Lotaustralin => (2R)-2-Hydroxy-2-methylbutanenitrile. Lotaustralin + H2O <=> (2R)-2-Hydroxy-2-methylbutanenitrile + beta-D-Glucose (R10039, EC 3.2.1.21). Catalysed by beta-glucosidase: RHODOSMS8_00099.
Linamarin => Acetone cyanohydrin. Linamarin + H2O <=> Acetone cyanohydrin + beta-D-Glucose (R10040, EC 3.2.1.21). Catalysed by beta-glucosidase: RHODOSMS8_00099.
